Organism: Muribaculum intestinale. Proteins placed by automatic annotation (unreviewed entries).

Sub-pathway: 2-hydroxy-3-oxobutyl phosphate from D-ribulose 5-phosphate
Step 1 of 1: 3,4-dihydroxy-2-butanone-4-phosphate synthase (EC 4.1.99.12); GTP cyclohydrolase II (EC 3.5.4.25). Genes: ribBA (A4V02_06570, A0A1B1S9C8)
  D-ribulose 5-phosphate = (2S)-2-hydroxy-3-oxobutyl phosphate + formate + H(+) [RHEA:18457]
  GTP + 4 H2O = 2,5-diamino-6-hydroxy-4-(5-phosphoribosylamino)-pyrimidine + formate + 2 phosphate + 3 H(+) [RHEA:23704]

Sub-pathway: 5-amino-6-(D-ribitylamino)uracil from GTP
Step 2 of 4: diaminohydroxyphosphoribosylaminopyrimidine deaminase (EC 3.5.4.26); 5-amino-6-(5-phosphoribosylamino)uracil reductase (EC 1.1.1.193). Genes: A4V02_10640 (A0A1B1SBF4)
  2,5-diamino-6-hydroxy-4-(5-phosphoribosylamino)-pyrimidine + H2O + H(+) = 5-amino-6-(5-phospho-D-ribosylamino)uracil + NH4(+) [RHEA:21868]
  5-amino-6-(5-phospho-D-ribitylamino)uracil + NADP(+) = 5-amino-6-(5-phospho-D-ribosylamino)uracil + NADPH + H(+) [RHEA:17845]

Sub-pathway: riboflavin from 2-hydroxy-3-oxobutyl phosphate and 5-amino-6-(D-ribitylamino)uracil
Step 1 of 2: 6,7-dimethyl-8-ribityllumazine synthase (EC 2.5.1.78). Genes: ribH (A4V02_10825, A0A1B1SBG6)
  (2S)-2-hydroxy-3-oxobutyl phosphate + 5-amino-6-(D-ribitylamino)uracil = 6,7-dimethyl-8-(1-D-ribityl)lumazine + phosphate + 2 H2O + H(+) [RHEA:26152]

Pathway: riboflavin biosynthesis (cofactor biosynthesis) in Muribaculum intestinale.
